Oxidative Phosphorylation in Dysgonomonas capnocytophagoides DSM 22835
Subsystem of EMBL GEMs Dysgonomonas capnocytophagoides DSM 22835, a genome-scale metabolic model of Dysgonomonas capnocytophagoides DSM 22835. It holds 15 reactions and 13 genes.
The model file names no subsystems; reactions are grouped by the subsystem or pathway that their identifiers have in BiGG, VMH, KEGG or MetaCyc, so a group may be only a fragment of its pathway.

reaction | equation | compartment | EC | gene rule | PMID
CA2abc: Calcium transport via ABC system | ATP [cytosol] + H2O [cytosol] + Calcium [extracellular space] → ADP [cytosol] + Calcium [cytosol] + H+ [cytosol] + Phosphate [cytosol] | several | 3.6.3.8 | WP_026626274.1 | -
CYTBD: Cytochrome oxidase bd (ubiquinol-8: 2 protons) | 2 H+ [cytosol] + 0.5 O2 [cytosol] + Ubiquinol-8 [cytosol] → H2O [cytosol] + Ubiquinone-8 [cytosol] + 2 H+ [extracellular space] | several | - | WP_026625081.1 and WP_026625082.1 | -
CYTBDpp: Cytochrome oxidase bd (ubiquinol-8: 2 protons) (periplasm) | 2 H+ [cytosol] + 0.5 O2 [cytosol] + Ubiquinol-8 [cytosol] → H2O [cytosol] + Ubiquinone-8 [cytosol] + 2 H+ [periplasm] | several | - | WP_026625081.1 and WP_026625082.1 | -
G3PD5: Glycerol-3-phosphate dehydrogenase (ubiquinone-8) | Glycerol 3-phosphate + Ubiquinone-8 → Dihydroxyacetone phosphate + Ubiquinol-8 | cytosol | - | WP_026627492.1 and WP_026627493.1 | -
NADH5: NADH dehydrogenase (ubiquinone-8 ) | H+ + NADH + Ubiquinone-8 → NAD+ + Ubiquinol-8 | cytosol | - | WP_026626017.1 | -
NADPHQR2: NADPH Quinone Reductase (Ubiquinone-8) | H+ + NADPH + Ubiquinone-8 → NADP+ + Ubiquinol-8 | cytosol | - | WP_026627935.1 | -
POX: Pyruvate oxidase | H2O + Pyruvate + Ubiquinone-8 → Acetate + CO2 + Ubiquinol-8 | cytosol | - | AABJ51_RS00235 | -
TRDR: Thioredoxin reductase (NADPH) | H+ + NADPH + Oxidized thioredoxin → NADP+ + Reduced thioredoxin | cytosol | 1.8.1.9 | WP_026625466.1 or WP_026626413.1 or WP_084158517.1 or (trxA and WP_026626413.1) or (WP_026626413.1 and WP_026626706.1) or (WP_026626413.1 and WP_084158517.1) | -
CYTBD2pp: Cytochrome oxidase bd (menaquinol-8: 2 protons) (periplasm) | 2 H+ [cytosol] + Menaquinol 8 [cytosol] + 0.5 O2 [cytosol] → H2O [cytosol] + Menaquinone 8 [cytosol] + 2 H+ [periplasm] | several | - | WP_026625081.1 and WP_026625082.1 | -
G3PD6: Glycerol-3-phosphate dehydrogenase (menaquinone-8) | Glycerol 3-phosphate + Menaquinone 8 → Dihydroxyacetone phosphate + Menaquinol 8 | cytosol | - | WP_026627492.1 and WP_026627493.1 | -
NADPHQR3: NADPH Quinone Reductase (Menaquinone-8) | H+ + Menaquinone 8 + NADPH → Menaquinol 8 + NADP+ | cytosol | - | WP_026627935.1 | -
G3PD7: Glycerol-3-phosphate dehydrogenase (demethylmenaquinone-8) | 2-Demethylmenaquinone 8 + Glycerol 3-phosphate → 2-Demethylmenaquinol 8 + Dihydroxyacetone phosphate | cytosol | 1.1.99.5 | WP_026627492.1 and WP_026627493.1 | -
TMAOR2e: Trimethylamine N-oxide reductase (demethylmenaquinol 8) | 2-Demethylmenaquinol 8 [cytosol] + H+ [extracellular space] + Trimethylamine N-oxide [extracellular space] → 2-Demethylmenaquinone 8 [cytosol] + H2O [extracellular space] + Trimethylamine [extracellular space] | several | - | - | -
NADPHQR4: NADPH Quinone Reductase (2-Demethylmenaquinone-8) | 2-Demethylmenaquinone 8 + H+ + NADPH → 2-Demethylmenaquinol 8 + NADP+ | cytosol | - | WP_026627935.1 | -
TSULDHpp2: Thiosulfate Dehydrogenase Demethylmenaquinol 8  periplasm | 2-Demethylmenaquinol 8 [cytosol] + 2 H+ [periplasm] + Thiosulfate [periplasm] → 2-Demethylmenaquinone 8 [cytosol] + 2 H+ [cytosol] + Hydrogen sulfide [periplasm] + Sulfite [periplasm] | several | - | - | -

Genes: WP_026626274.1, WP_026625081.1, WP_026625082.1, WP_026627492.1, WP_026627493.1, WP_026626017.1, WP_026627935.1, AABJ51_RS00235, WP_026625466.1, WP_026626413.1, WP_084158517.1, trxA, WP_026626706.1